# Cytoskeleton organisation > actin and tubulin folding > Prefoldin co-chaperone complex > component PFD4

Organism: Citrus clementina
Source: MapMan bin assignment (PLAZA 5.0)

Genes assigned to this bin (1):
- LOC18033926 (probable prefoldin subunit 4)

Identifier: 20.3.2.4
Parent bin: Cytoskeleton organisation > actin and tubulin folding > Prefoldin co-chaperone complex
